# Pentose and glucuronate interconversions - Salmo salar (Atlantic salmon)
KEGG pathway sasa00040
Organism: Salmo salar (Atlantic salmon) (Eukaryotes > Animals > Fishes > other Teleostei)
Derived from the reference map by orthology, which does not show that the pathway is active here.
Class: Metabolism > Carbohydrate metabolism

Glucuronate pathway (uronate pathway) (module M00014, complete in this genome):
Step 1: UDP-glucose <=> UDP-glucuronate. UDP-glucose + H2O + 2 NAD+ <=> UDP-glucuronate + 2 NADH + 2 H+ (R00286, EC 1.1.1.22). Catalysed by UDPglucose 6-dehydrogenase: 106563617, 106603042.
Step 2: UDP-glucuronate <=> beta-D-Glucuronoside. UDP-glucuronate + ROH <=> UDP + beta-D-Glucuronoside (R01383, EC 2.4.1.17). Catalysed by glucuronosyltransferase: ud2a2 (100194842), 106567102, 106567841, 106568567, 106569965, ugt5g1 (106577690), 106580020, 106581797, 106581876, 106581954, 106590122, 106593806, 106604038, 106604039, 106608682.
Step 3: beta-D-Glucuronoside => D-Glucuronate. H2O + beta-D-Glucuronoside <=> D-Glucuronate + Alcohol (R01478, EC 3.2.1.31). Catalysed by beta-glucuronidase: 106567395, gusb (106603975); klotho: kl (106591639).
Step 4: D-Glucuronate <=> L-Gulonate. L-Gulonate + NADP+ <=> D-Glucuronate + NADPH + H+ (R01481, EC 1.1.1.2). Catalysed by alcohol dehydrogenase (NADP+): AK1A1 (106560437), akr1a1a (106580289), AK1A1 (106584055).
Step 5: L-Gulonate <=> 3-Dehydro-L-gulonate. L-Gulonate + NAD+ <=> 3-Dehydro-L-gulonate + NADH + H+ (R02640, EC 1.1.1.45). Catalysed by L-gulonate 3-dehydrogenase: cryl1 (100195418).
Step 6: 3-Dehydro-L-gulonate <=> L-Xylulose. Reaction R01905. No gene is listed for this step.
Step 7: L-Xylulose <=> Xylitol. Xylitol + NADP+ <=> L-Xylulose + NADPH + H+ (R01904, EC 1.1.1.10). Catalysed by L-xylulose reductase: dcxr (100195602).
Step 8: Xylitol <=> D-Xylulose. Xylitol + NAD+ <=> D-Xylulose + NADH + H+ (R01896, EC 1.1.1.14). Catalysed by L-iditol 2-dehydrogenase: dhso (100196489), 106562152.
Step 9: D-Xylulose <=> D-Xylulose 5-phosphate. ATP + D-Xylulose <=> ADP + D-Xylulose 5-phosphate (R01639, EC 2.7.1.17). Catalysed by xylulokinase: xylb (106590376).

Further reactions:
* D-Glucose 1-phosphate => UDP-glucose. UTP + D-Glucose 1-phosphate <=> Diphosphate + UDP-glucose (R00289, EC 2.7.7.9). Catalysed by UTP--glucose-1-phosphate uridylyltransferase: ugpa (100195257), 106585850.
* D-Glucuronate <=> D-Glucuronate 1-phosphate. ATP + D-Glucuronate <=> ADP + D-Glucuronate 1-phosphate (R01476, EC 2.7.1.43). Catalysed by glucuronokinase: gkup (106612544).
* Xylitol <=> D-Xylose. Xylitol + NADP+ <=> D-Xylose + NADPH + H+ (R01431, EC 1.1.1.21, 1.1.1.307, 1.1.1.431). Catalysed by aldehyde reductase: 106576053, ALDR (106609240); D-xylose reductase: xyl1 (100196319).
* D-Xylose => D-Xylonolactone. D-Xylose + NADP+ <=> D-Xylonolactone + NADPH + H+ (R01430, EC 1.1.1.179). Catalysed by dihydrodiol dehydrogenase / D-xylose 1-dehydrogenase (NADP): dhdh (100196772), 106586438, dhdh.2 (106587215).
* D-Xylose <=> D-Xylulose (R01432, EC 5.3.1.5). Catalysed by xylose isomerase: 106579109, 106605545.
* D-Xylose => Xylitol. Xylitol + NAD+ <=> D-Xylose + NADH + H+ (R09477, EC 1.1.1.307, 1.1.1.430). Catalysed by D-xylose reductase: xyl1.
* D-Ribulose 5-phosphate <=> D-Xylulose 5-phosphate (R01529, EC 5.1.3.1). Catalysed by ribulose-phosphate 3-epimerase: rpe (100196883), 106582040.
* D-Ribulose <=> D-Ribulose 5-phosphate. ATP + D-Ribulose <=> ADP + D-Ribulose 5-phosphate (R01526, EC 2.7.1.47). Catalysed by D-ribulokinase: fggy (100195157).
* L-Arabitol <=> L-Arabinose. L-Arabitol + NAD+ <=> L-Arabinose + NADH + H+ (R01758, EC 1.1.1.21). Catalysed by aldehyde reductase: 106576053, ALDR.
* L-Arabitol <=> L-Arabinose. L-Arabitol + NADP+ <=> L-Arabinose + NADPH + H+ (R01759, EC 1.1.1.21). Catalysed by aldehyde reductase: 106576053, ALDR.
* D-Ribitol 5-phosphate <=> CDP-ribitol. CTP + D-Ribitol 5-phosphate <=> Diphosphate + CDP-ribitol (R02921, EC 2.7.7.40). Catalysed by D-ribitol-5-phosphate cytidylyltransferase: 106582287, crppa (106605211).

Modules complete in this genome:
* Glucuronate pathway (uronate pathway) (M00014)
